Organism: Flavobacterium johnsoniae UW101. Proteins placed by automatic annotation (unreviewed entries).

Sub-pathway: 2-amino-4-hydroxy-6-hydroxymethyl-7,8-dihydropteridine diphosphate from 7,8-dihydroneopterin triphosphate
Step 3 of 4: dihydroneopterin aldolase (EC 4.1.2.25). Genes: Fjoh_1014 (A5FL68)
  7,8-dihydroneopterin = 6-hydroxymethyl-7,8-dihydropterin + glycolaldehyde [RHEA:10540]

Sub-pathway: 7,8-dihydrofolate from 2-amino-4-hydroxy-6-hydroxymethyl-7,8-dihydropteridine diphosphate and 4-aminobenzoate
Step 1 of 2: dihydropteroate synthase (EC 2.5.1.15). Genes: Fjoh_3497 (A5FE55)
  (7,8-dihydropterin-6-yl)methyl diphosphate + 4-aminobenzoate = 7,8-dihydropteroate + diphosphate [RHEA:19949]

Sub-pathway: 5,6,7,8-tetrahydrofolate from 7,8-dihydrofolate
Step 1 of 1: dihydrofolate reductase (EC 1.5.1.3). Genes: Fjoh_1468 (A5FJX2)
  (6S)-5,6,7,8-tetrahydrofolate + NADP(+) = 7,8-dihydrofolate + NADPH + H(+) [RHEA:15009]

Not placed at a step:
Other members. Genes: Fjoh_1719 (A5FJ71)

Pathway: tetrahydrofolate biosynthesis (cofactor biosynthesis) in Flavobacterium johnsoniae UW101.
